Cryptococcus neoformans var. grubii H99 (sysyboom/iCNG99): Streptomycin biosynthesis
Organism: Cryptococcus neoformans
7 reactions and 13 genes.

1. alpha-D-glucose 1,6-phosphomutase, EC 5.4.2.2, 5.4.2.5
   D-Glucose 1-phosphate <-> D-Glucose 6-phosphate  (cytoplasm)
   Genes: CNAG_06313
   Note: homology;annotation

2. 1D-myo-inositol-3-phosphate lyase (isomerizing), EC 5.5.1.4
   D-Glucose 6-phosphate -> 1D-myo-Inositol 3-phosphate  (cytoplasm)
   Genes: CNAG_01539
   Note: homology;annotation

3. 1D-myo-inositol 3-phosphate phosphohydrolase, EC 3.1.3.25
   H2O + 1D-myo-Inositol 3-phosphate -> Orthophosphate + myo-Inositol  (cytoplasm)
   Genes: CNAG_01823 or CNAG_03262
   Note: homology;annotation

4. myo-Inositol:NAD+ 2-oxidoreductase, EC 1.1.1.18
   NAD+ + myo-Inositol <-> NADH + H+ + 2,4,6/3,5-Pentahydroxycyclohexanone  (cytoplasm)
   Genes: CNAG_05329 or CNAG_07626 or CNAG_05321 or CNAG_05320 or CNAG_06530 or CNAG_01495
   Note: homology;annotation

5. ATP:D-glucose 6-phosphotransferase, EC 2.7.1.1, 2.7.1.2
   D-Glucose + ATP -> H+ + D-Glucose 6-phosphate + ADP  (cytoplasm)
   Genes: CNAG_05480 or CNAG_03769
   Note: homology;annotation

6. myo-Inositol:NAD+ 2-oxidoreductase, EC 1.1.1.18
   NAD+ + myo-Inositol <-> NADH + H+ + 2,4,6/3,5-Pentahydroxycyclohexanone  (mitochondria)
   Genes: CNAG_05329 or CNAG_07626 or CNAG_05321 or CNAG_05320 or CNAG_06530 or CNAG_01495
   Note: homology;annotation

7. dTDP-beta-L-rhamnose:NADP+ 4-oxidoreductase;, EC 1.1.1.133
   NADPH + H+ + dTDP-4-dehydro-beta-L-rhamnose -> NADP+ + dTDP-L-rhamnose  (cytoplasm)
   Genes: CNAG_03725

Genes: CNAG_06313, CNAG_05480, CNAG_03769, CNAG_05329, CNAG_07626, CNAG_05321, CNAG_05320, CNAG_06530, CNAG_01495, CNAG_03725, CNAG_01823, CNAG_03262, CNAG_01539